MapMan bin: Protein translocation > peroxisome > importomer translocation system
Species: Durio zibethinus
Database: MapMan bin assignment (PLAZA 5.0)
Identifier: 23.4.1
Parent bin: Protein translocation > peroxisome
Child terms with annotated genes: Protein translocation > peroxisome > importomer translocation system > cargo-receptor system (3); Protein translocation > peroxisome > importomer translocation system > cargo-receptor docking complex (5); Protein translocation > peroxisome > importomer translocation system > receptor monoubiquitination system (5); Protein translocation > peroxisome > importomer translocation system > receptor polyubiquitination system (4); Protein translocation > peroxisome > importomer translocation system > receptor export system (3)

Protein translocation > peroxisome > importomer translocation system > cargo-receptor system (3):
- Duzib160G0285
- Duzib192G0183
- Duzib268G0918

Protein translocation > peroxisome > importomer translocation system > cargo-receptor docking complex (5):
- Duzib138G1354
- Duzib068G1333
- Duzib133G0954
- Duzib205G0135
- Duzib211G0255

Protein translocation > peroxisome > importomer translocation system > receptor monoubiquitination system (5):
Duzib248G1135 Duzib052G0734 Duzib106G1539 Duzib168G0597 Duzib132G0769

Protein translocation > peroxisome > importomer translocation system > receptor polyubiquitination system (4):
Duzib192G0943, Duzib168G2166, Duzib235G0543, Duzib150G1275

Protein translocation > peroxisome > importomer translocation system > receptor export system (3):
- Duzib133G0238
- Duzib168G1643
- Duzib192G0613
